A KEGG organism pathway
Organism: Crocuta crocuta (spotted hyena) (Eukaryotes > Animals > Mammals > Carnivora)
Genes are placed on KEGG's reference pathway by orthology. The organism may not use every step.
Only part of this genome's gene assignments is listed here.

[Interactions and regulation (reference wiring, genes placed by orthology)]
* NRCAM binds NRCAM.
* NRCAM activates PLXNA3 group (PLXNA3, PLXNA4, PLXNA2, PLXNA1), ANK3, EZR and KCNQ2.
* ANK3 binds SPTBN5 group (SPTBN5, SPTBN1, SPTBN4, SPTAN1, SPTBN2).
* EZR binds ACTG1/ACTB.
* F11R binds F11R.
* F11R activates AFDN, RAPGEF6/RAPGEF2, the complex of PARD3 + PARD6G/PARD6A/PARD6B + PRKCI and TJP2.
* RAPGEF6/RAPGEF2 activates RAP1B.
* AFDN activates RAP1B.
* NFASC binds NRCAM.
* CNTN1 binds NRCAM.
* GLDN binds NRCAM.
* NTN1 binds DCC.
* DCC activates PTK2 and PLCG1/PLCG2.
* PTK2 activates FYN/SRC.
* FYN/SRC activates RHOA.
* PLCG1/PLCG2 activates D-myo-Inositol 1,4,5-trisphosphate.
* NTN1 binds the complex of UNC5A group (UNC5A, UNC5D, UNC5C, UNC5B) + DCC.
* The complex of UNC5A group + DCC activates PTPN11/144231515 [PTPN11].
* SRC activates the complex of UNC5A group + DCC by phosphorylation.
* PTK2 activates the complex of UNC5A group + DCC by phosphorylation.
* ITGA5/ITGB3 binds F11R.
* ITGAL/ITGB2 binds F11R.
* JAM2/JAM3 binds JAM2.
* JAM2 activates the complex of PARD3 + PARD6G/PARD6A/PARD6B + PRKCI and TJP2.
* ITGA4/ITGB1 binds JAM2.
* JAM2/JAM3 binds JAM3.
* JAM3 activates the complex of PARD3 + PARD6G/PARD6A/PARD6B + PRKCI and TJP2.
* CXADR binds JAM3.
* ITGAM/ITGB2 binds JAM3.
* L1CAM binds L1CAM.
* L1CAM activates KDR, FGFR1, PLXNA3 group, ANK3 and EZR.
* CNTN1 binds L1CAM.
* GLDN binds NFASC.
* NFASC activates ANK3, EZR and SCN8A.
* SLIT1/SLIT2 binds ROBO1.
* ROBO1 activates ABL1.
* ROBO1 inhibits AKT3/AKT2/AKT1.
* ABL1 inhibits CTNNB1 by phosphorylation.
* AKT3/AKT2/AKT1 inhibits GSK3B by phosphorylation.
* GSK3B inhibits CTNNB1 by phosphorylation.
* ITGAX/ITGB2 binds JAM3.
* ITGA5/ITGB3 binds JAM3.
* IGSF5 binds IGSF5.
* IGSF5 activates MAGI1.
* JAML/JAM3 binds CXADR.
* CXADR activates MPDZ, MAGI1 and RAPGEF6.
* MAGI1 activates RAP1B.
* RAPGEF6 activates RAP1B.
* CXADR binds CXADR.
* NRCAM binds NFASC.
* The complex of CNTNAP1 + CNTN1 binds NFASC.
* The complex of WASL + PAK6/PAK2/PAK3 activates ACTG1/ACTB.
* ESAM binds ESAM.
* ESAM activates MAGI1.
* CLMP binds CLMP.
* JAML binds JAML.
* CXADR binds JAML.
* CNTN1 binds CNTN1.
* CNTN1 activates FYN.
* NFASC binds CNTN1.
* L1CAM binds CNTN1.
* NRCAM binds CNTN1.
* PTPRZ1 binds CNTN1.
* CNTNAP1 activates CNTN1.
* SLIT2 binds ROBO1.
* ROBO1 activates UNC5A group, CDC42, PXN and GIT1.
* UNC5A group inhibits KDR.
* GIT1 inhibits ARF6.
* ARF6 activates RAC1.
* PXN inhibits ARF6.
* CDC42 activates BAIAP2.
* BAIAP2 indirectly activates ACTG1/ACTB.
* ITGA4/ITGB1 binds JAML.
* PTPRF binds PTPRF.
* PTPRF activates PPFIA3 group (PPFIA3, PPFIA1, PPFIA2, PPFIA4), the complex of CASKIN2/CASKIN1 + CASK and TRIO.
* PPFIA3 group activates ERC1, GIT1 and GRIP2/GRIP1.
* TRIO activates RHOA and RAC1.
* LRRC4B binds PTPRF.
* LRRC4C binds PTPRF.
* CD2AP indirectly activates NPHS2.
* NPHS2 activates TRPC6 and ACTG1/ACTB.
* MAGI1 activates ACTG1/ACTB.
* WASL indirectly activates ARPC5 group (ARPC5, ARPC5L, ARPC4, ARPC3, ARPC1B, ARPC1A, ACTR3B, ACTR3, ACTR2, ARPC2).
* ARPC5 group activates ACTG1/ACTB.
* CTNNB1 binds CDH1.
* MPZ binds MPZ.
* MPZ activates 144240342 [PMP2] and PMP22.
* FGA/FGB/FGG binds ICAM1.
* ICAM1 indirectly activates PRKCA/PRKCB/PRKCG via Calcium cation.
* ICAM1 indirectly activates RHOA/RAC1.
* ICAM1 activates MSN/RDX/EZR and ACTN1/ACTN4.
* RHOA/RAC1 indirectly activates PTK2, BCAR1, PXN and MYLK3 group (MYLK3, MYLK, MYLK2, MYLK4).
* RHOA/RAC1 activates MSN/RDX/EZR and ACTN1/ACTN4.
* ACTN1/ACTN4 binds ACTG1/ACTB.
* MSN/RDX/EZR binds ACTG1/ACTB.
* PRKCA/PRKCB/PRKCG indirectly activates MAPK13 group (MAPK13, MAPK14, MAPK11, MAPK12), MAPK9/MAPK8/MAPK10 and MAPK1/MAPK3.
* ITGAM/ITGB2 binds ICAM1 and ICAM2.
* ICAM2 activates MSN/RDX/EZR and ACTN1/ACTN4.
* ITGAL/ITGB2 binds ICAM1 and ICAM2.
* NECTIN3/NECTIN1/NECTIN4 binds NECTIN1.
* NECTIN1 activates AFDN.
* AFDN activates SSX2IP, ACTN1/ACTN4, SORBS1, VCL and CDC42.
* SSX2IP activates ACTG1/ACTB.
* ACTN1/ACTN4 activates ACTG1/ACTB.
* CDC42 indirectly activates IQGAP1.
* RAP1B indirectly activates IQGAP1.
* SORBS1 activates ACTG1/ACTB.
* VCL activates ACTG1/ACTB.
* NECTIN3/NECTIN2 binds NECTIN2.
* NECTIN2 activates AFDN.
* TIGIT binds NECTIN2.
* GD1b/D-Galactosyl-N-acetyl-D-galactosaminyl-(N-acetylneuraminyl)-D-galactosyl-D-glucosylceramide/N-Acetylneuraminyl-D-galactosyl-N-acetyl-D-galactosaminyl-(N-acetylneuraminyl)-D-galactosyl-D-glucosylceramide binds MAG.
* MAG activates TUBB4A group (TUBB4A, TUBB3, TUBB, TUBB2A, TUBB4B, TUBB6, TUBB1, 144238280 [TUBA]) and DYNLL2/DYNLL1.
* CD209 binds ICAM2.
* SLAMF1 binds SLAMF1.
* SLAMF1 activates SH2D1A, SH2D1B, PTPN11/144231515 [PTPN11], INPP5D and CSK.
* SH2D1A activates FYN.
* FYN activates PRKCQ and INPP5D by phosphorylation.
* INPP5D indirectly activates DOK2/144233595 [DOK2].
* DOK2/144233595 [DOK2] indirectly activates RASA1.
* SH2D1B activates FYN.
* FYN activates PLCG1/PLCG2 by phosphorylation.
* PLCG1/PLCG2 indirectly activates Calcium cation.
* PLCG1/PLCG2 indirectly activates MAPK1/MAPK3.
* NECTIN3 group (NECTIN3, NECTIN1, NECTIN2, NECTIN4) binds NECTIN3.
* NECTIN3 activates AFDN.
* TIGIT binds NECTIN3.
* NECTIN1/NECTIN4 binds NECTIN4.
* NECTIN4 activates AFDN.
* CADM4/CADM3/NECTIN1 binds CADM3.
* CADM3 activates CASK and MPP3/PALS2.
* MPP3/PALS2 indirectly activates ACTG1/ACTB.
* CASK indirectly activates ACTG1/ACTB.
* LY9 binds LY9.
* LY9 activates SH2D1A, SH2D1B, PTPN11/144231515 [PTPN11], INPP5D and CSK.
* SLAMF6 binds SLAMF6.
* SLAMF6 activates SH2D1A, SH2D1B, PTPN11/144231515 [PTPN11], INPP5D and CSK.
* SLAMF7 binds SLAMF7.
* SLAMF7 activates SH2D1A, SH2D1B, PTPN11/144231515 [PTPN11], INPP5D and CSK.
* CD244 activates SH2D1A, SH2D1B, PTPN11/144231515 [PTPN11], INPP5D and CSK.
* GRB2 indirectly activates PIK3R3 group (PIK3R3, PIK3R1, PIK3R2, PIK3CB, PIK3CD, PIK3CA).
* PIK3R3 group indirectly activates AKT3/AKT2/AKT1.
* AKT3/AKT2/AKT1 inhibits FOXO1 by phosphorylation.
* VAV3/VAV2/VAV1 indirectly activates PLCG1/PLCG2.
* CD86 binds CD28.
* CD28 activates PIK3R3 group and GRB2.
* PIK3R3 group indirectly activates PDPK1.
* PDPK1 indirectly activates AKT3/AKT2/AKT1.
* NECTIN3/NECTIN2 binds TIGIT.
* TIGIT activates GRB2.
* GRB2 activates INPP5D.
* INPP5D indirectly inhibits MAP2K1/MAP2K2, PIK3R3 group and TRAF6.

[Genes]
* MYLK3 (144221014): myosin-light-chain kinase [K00907; EC 2.7.11.18]
* MYLK (144234338): myosin-light-chain kinase [K00907; EC 2.7.11.18]
* MYLK2 (144235801): myosin-light-chain kinase [K00907; EC 2.7.11.18]
* MYLK4 (144236393): myosin-light-chain kinase [K00907; EC 2.7.11.18]
* PIK3CB (144225483): phosphatidylinositol-4,5-bisphosphate 3-kinase catalytic subunit alpha/beta/delta [K00922; EC 2.7.1.153]
* PIK3CD (144231399): phosphatidylinositol-4,5-bisphosphate 3-kinase catalytic subunit alpha/beta/delta [K00922; EC 2.7.1.153]
* PIK3CA (144236923): phosphatidylinositol-4,5-bisphosphate 3-kinase catalytic subunit alpha/beta/delta [K00922; EC 2.7.1.153]
* PLCG1 (144243748): phosphatidylinositol phospholipase C, gamma-1 [K01116; EC 3.1.4.11]
* CTNNB1 (144223567): catenin beta 1 [K02105]
* PIK3R3 (144221580): phosphoinositide-3-kinase regulatory subunit alpha/beta/delta [K02649]
* PIK3R1 (144239466): phosphoinositide-3-kinase regulatory subunit alpha/beta/delta [K02649]
* PIK3R2 (144242202): phosphoinositide-3-kinase regulatory subunit alpha/beta/delta [K02649]
* PRKCA (144244983): classical protein kinase C alpha type [K02677; EC 2.7.11.13]
* GSK3B (144242007): glycogen synthase kinase 3 beta [K03083; EC 2.7.11.26]
* INPP5D (144226979): phosphatidylinositol-3,4,5-trisphosphate 5-phosphatase 1 [K03084; EC 3.1.3.86]
* TRAF6 (144242511): TNF receptor-associated factor 6 [K03175; EC 2.3.2.27]
* FGA (144237256): fibrinogen alpha chain [K03903]
* FGB (144237255): fibrinogen beta chain [K03904]
* FGG (144237263): fibrinogen gamma chain [K03905]
* PARD3 (144238032): partitioning defective protein 3 [K04237]
* RASA1 (144237306): Ras GTPase-activating protein 1 [K04352]
* FGFR1 (144235898): fibroblast growth factor receptor 1 [K04362; EC 2.7.10.1]
* GRB2 (144223636): growth factor receptor-bound protein 2 [K04364]
* MAP2K1 (144217272): mitogen-activated protein kinase kinase 1 [K04368; EC 2.7.12.2]
* MAP2K2 (144216943): mitogen-activated protein kinase kinase 2 [K04369; EC 2.7.12.2]
* MAPK1 (144216498): mitogen-activated protein kinase 1/3 [K04371; EC 2.7.11.24]
* MAPK3 (144228564): mitogen-activated protein kinase 1/3 [K04371; EC 2.7.11.24]
* RAC1 (144227158): Ras-related C3 botulinum toxin substrate 1 [K04392]
* CDC42 (144241058): cell division control protein 42 [K04393]
* PAK2 (144234371): p21-activated kinase 2 [K04410; EC 2.7.11.1]
* MAPK9 (144216810): mitogen-activated protein kinase 8/9/10 (c-Jun N-terminal kinase) [K04440; EC 2.7.11.24]
* MAPK8 (144217028): mitogen-activated protein kinase 8/9/10 (c-Jun N-terminal kinase) [K04440; EC 2.7.11.24]
* MAPK10 (144232328): mitogen-activated protein kinase 8/9/10 (c-Jun N-terminal kinase) [K04440; EC 2.7.11.24]
* MAPK13 (144224078): p38 MAP kinase [K04441; EC 2.7.11.24]
* MAPK14 (144224079): p38 MAP kinase [K04441; EC 2.7.11.24]
* MAPK11 (144226432): p38 MAP kinase [K04441; EC 2.7.11.24]
* MAPK12 (144226613): p38 MAP kinase [K04441; EC 2.7.11.24]
* AKT3 (144229726): RAC serine/threonine-protein kinase [K04456; EC 2.7.11.1]
* AKT2 (144239761): RAC serine/threonine-protein kinase [K04456; EC 2.7.11.1]
* AKT1 (144241842): RAC serine/threonine-protein kinase [K04456; EC 2.7.11.1]
* RHOA (144242152): Ras homolog gene family, member A [K04513]
* IL1RAP (144223594): interleukin 1 receptor accessory protein [K04723]
* SCN8A (144222771): voltage-gated sodium channel type VIII alpha [K04840]
* KCNA1 (144227372): potassium voltage-gated channel Shaker-related subfamily A member 1 [K04874]
* KCNA2 (144232707): potassium voltage-gated channel Shaker-related subfamily A member 2 [K04875]
* KCNA4 (144238906): potassium voltage-gated channel Shaker-related subfamily A member 4 [K04877]
* KCNA6 (144227511): potassium voltage-gated channel Shaker-related subfamily A member 6 [K04879]
* KCNQ2 (144225596): potassium voltage-gated channel KQT-like subfamily member 2 [K04927]
* TRPC6 (144236429): transient receptor potential cation channel subfamily C member 6 [K04969]
* KDR (144226379): kinase insert domain protein receptor [K05098; EC 2.7.10.1]
* NTRK3 (144240100): neurotrophic tyrosine kinase, receptor type 3 [K05101; EC 2.7.10.1]
* CD86 (144234317): CD86 antigen [K05413]
* BAIAP2 (144224389): BAI1-associated protein 2 [K05627]
* MAGI1 (144228426): atrophin-1 interacting protein 3 (BAI1-associated protein 1) [K05631]
* CDH1 (144224578): cadherin 1, type 1, E-cadherin [K05689]
* ACTG1 (144224458): actin beta/gamma 1 [K05692]
* ACTB (144227174): actin beta/gamma 1 [K05692]
* PTPRF (144221537): receptor-type tyrosine-protein phosphatase F [K05695; EC 3.1.3.48]
* ACTN1 (144234016): actinin alpha 1/4 [K05699]
* ACTN4 (144239716): actinin alpha 1/4 [K05699]
* VCL (144243500): vinculin [K05700]
* AFDN (144226078): afadin [K05702]
* FYN (144244607): tyrosine-protein kinase Fyn [K05703; EC 2.7.10.2]
* SRC (144243709): tyrosine-protein kinase Src [K05704; EC 2.7.10.2]
* ITGAL (144228530): integrin alpha L [K05718]
* ITGB1 (144238041): integrin beta 1 [K05719]
* PTK2 (144219889): focal adhesion kinase 1 [K05725; EC 2.7.10.2]
* BCAR1 (144223334): breast cancer anti-estrogen resistance 1 [K05726]
* CSK (144216362): C-terminal Src kinase [K05728; EC 2.7.10.4]
* VAV3 (144232714): guanine nucleotide exchange factor VAV [K05730]
* VAV2 (144240318): guanine nucleotide exchange factor VAV [K05730]
* VAV1 (144241503): guanine nucleotide exchange factor VAV [K05730]
* PAK3 (144241824): p21-activated kinase 3 [K05733; EC 2.7.11.1]
* PAK6 (144231980): p21-activated kinase 6 [K05735; EC 2.7.11.1]
* GIT1 (144219748): G protein-coupled receptor kinase interactor 1 [K05737]
* ARPC5 (144230891): actin related protein 2/3 complex, subunit 5 [K05754]
* ARPC5L (144234879): actin related protein 2/3 complex, subunit 5 [K05754]
* ARPC4 (144221101): actin related protein 2/3 complex, subunit 4 [K05755]
* ARPC3 (144218173): actin related protein 2/3 complex, subunit 3 [K05756]
* ARPC1B (144227145): actin related protein 2/3 complex, subunit 1A/1B [K05757]
* ARPC1A (144227147): actin related protein 2/3 complex, subunit 1A/1B [K05757]
* ARPC2 (144218702): actin related protein 2/3 complex, subunit 2 [K05758]
* PXN (144233185): paxillin [K05760]
* RDX (144238786): radixin [K05762]
* MSN (144237337): moesin [K05763]
* LYN (144226746): tyrosine-protein kinase Lyn [K05854; EC 2.7.10.2]
* PLCG2 (144223356): phosphatidylinositol phospholipase C, gamma-2 [K05859; EC 3.1.4.11]
* PRKCI (144231234): atypical protein kinase C iota type [K06069; EC 2.7.11.13]
* NECTIN1 (144242053): poliovirus receptor-related protein 1 [K06081]
* SSX2IP (144237408): synovial sarcoma, X breakpoint 2 interacting protein [K06085]
* SORBS1 (144244267): sorbin and SH3 domain containing protein 1 [K06086]
* F11R (144228268): junctional adhesion molecule 1 [K06089]
* PARD6G (144222196): partitioning defective protein 6 [K06093]
* PARD6A (144224552): partitioning defective protein 6 [K06093]
* PARD6B (144243316): partitioning defective protein 6 [K06093]
* MPDZ (144237148): multiple PDZ domain protein [K06095]
* TJP2 (144227697): tight junction protein 2 [K06098]
* CASK (144235113): calcium/calmodulin-dependent serine protein kinase [K06103; EC 2.7.11.1]
* SPTAN1 (144234946): spectrin alpha, non-erythrocytic (fodrin) [K06114]
* SPTBN5 (144231811): spectrin beta, non-erythrocytic 1/4/5 [K06115]
* SPTBN1 (144238555): spectrin beta, non-erythrocytic 1/4/5 [K06115]
* SPTBN4 (144239546): spectrin beta, non-erythrocytic 1/4/5 [K06115]
* PDPK1 (144230437): 3-phosphoinositide dependent protein kinase-1 [K06276; EC 2.7.11.1]
* CD2 (144234128): T-cell surface glycoprotein CD2 [K06449]
* ITGAM (144228496): integrin alpha M [K06461]
* ITGAX (144228495): integrin alpha X [K06462]
* ITGB2 (144224440): integrin beta 2 [K06464]
* CD28 (144217872): CD28 antigen [K06470]
* ITGA4 (144241756): integrin alpha 4 [K06483]
* ITGA5 (144222822): integrin alpha 5 [K06484]
* ICAM1 (144234600): intercellular adhesion molecule 1 [K06490]
* NCAM2 (144225305): neural cell adhesion molecule [K06491]
* NCAM1 (144245152): neural cell adhesion molecule [K06491]
* ITGB3 (144244960): integrin beta 3 [K06493]
* ICAM2 (144245026): intercellular adhesion molecule 2 [K06523]
* NECTIN2 (144217605): poliovirus receptor-related protein 2 [K06531]
* SLAMF1 (144228278): signaling lymphocytic activation molecule family member 1 [K06536]
* L1CAM (144236023): L1 cell adhesion molecule [K06550]
* CD209 (144216348): C-type lectin domain family 4 member L/M [K06563]
* LY9 (144228271): lymphocyte antigen 9 [K06570]
* CD244 (144228270): natural killer cell receptor 2B4 [K06582]
* NECTIN3 (144238114): poliovirus receptor-related protein 3 [K06592]
* NECTIN4 (144228213): poliovirus receptor-related 4 [K06593]
* ABL1 (144234973): abelson tyrosine-protein kinase 1 [K06619; EC 2.7.10.2]
* SLAMF7 (144228273): SLAM family member 7 [K06733]
* JAM2 (144228386): junctional adhesion molecule 2 [K06735]
* ROBO1 (144219931): roundabout, axon guidance receptor 1 [K06753]
* NRCAM (144226797): neuronal cell adhesion molecule [K06756]
* NFASC (144238193): neurofascin [K06757]
* CNTN1 (144222675): contactin 1 [K06759]
* DCC (144242593): deleted in colorectal carcinoma [K06765]
* MPZ (144228208): myelin protein zero [K06770]
* MAG (144239613): myelin associated glycoprotein [K06771]
* CADM3 (144228296): cell adhesion molecule 3 [K06780]
* CADM4 (144217645): cell adhesion molecule 4 [K06783]
* JAM3 (144231264): junctional adhesion molecule 3 [K06785]
* IGSF5 (144232594): junctional adhesion molecule 4 [K06786]
* ESAM (144225413): endothelial cell adhesion molecule [K06787]
* CXADR (144232800): coxsackievirus and adenovirus receptor [K06788]
* CLMP (144230726): adipocyte-specific adhesion molecule [K06789]
* PLXNA3 (144216408): plexin A [K06820]
* PLXNA4 (144237006): plexin A [K06820]
* PLXNA2 (144240730): plexin A [K06820]
* PLXNA1 (144245439): plexin A [K06820]
* SLIT1 (144244957): slit 1 [K06838]
* SLIT2 (144220249): slit 2 [K06839]
* NTN1 (144217188): netrin 1 [K06843]
* FOXO1 (144222110): forkhead box protein O1 [K07201]
* PTPN11 (144218093): tyrosine-protein phosphatase non-receptor type 11 [K07293; EC 3.1.3.48]
* 144231515: tyrosine-protein phosphatase non-receptor type 11 [K07293; EC 3.1.3.48]
* 144238280: tubulin alpha-1C chain-like [K07374]
* TUBB4A (144220238): tubulin beta [K07375]
* TUBB3 (144223415): tubulin beta [K07375]
* TUBB (144224116): tubulin beta [K07375]
* TUBB2A (144236406): tubulin beta [K07375]
* TUBB4B (144237827): tubulin beta [K07375]
* TUBB6 (144243142): tubulin beta [K07375]
* TUBB1 (144243274): tubulin beta [K07375]
* NLGN2 (144217214): neuroligin [K07378]
* 144222098: neuroligin [K07378]
* NLGN4X (144223915): neuroligin [K07378]
* NLGN3 (144230895): neuroligin [K07378]
* CNTNAP1 (144243965): contactin associated protein 1 [K07379]
* UNC5A (144226019): netrin receptor unc-5 [K07521]
* UNC5D (144228753): netrin receptor unc-5 [K07521]
* UNC5C (144230123): netrin receptor unc-5 [K07521]
* UNC5B (144243463): netrin receptor unc-5 [K07521]
* LRRC4C (144230091): netrin-G1 ligand [K07523]
* RAP1B (144240865): Ras-related protein Rap-1B [K07836]
* ARF6 (144229270): ADP-ribosylation factor 6 [K07941]
* SH2D1B (144228240): SH2 domain-containing protein 1B [K07989]
* SH2D1A (144231114): SH2 domain-containing protein 1A [K07990]
* EZR (144224230): ezrin [K08007]
* RAPGEF2 (144229428): Rap guanine nucleotide exchange factor 2 [K08018]
* RAPGEF6 (144235169): Rap guanine nucleotide exchange factor 6 [K08020]
* PTPRZ1 (144239236): receptor-type tyrosine-protein phosphatase zeta [K08114; EC 3.1.3.48]
* TRIO (144219439): triple functional domain protein [K08810; EC 2.7.11.1]
* ANK3 (144236501): ankyrin-3 [K09259]
* MYH10 (144217341): myosin heavy chain 9/10/11/14 [K10352]
* MYH14 (144217532): myosin heavy chain 9/10/11/14 [K10352]
* MYH9 (144229936): myosin heavy chain 9/10/11/14 [K10352]
* MYH11 (144239191): myosin heavy chain 9/10/11/14 [K10352]
* DYNLL2 (144230558): dynein light chain LC8-type [K10418]
* DYNLL1 (144233179): dynein light chain LC8-type [K10418]
* MYL6B (144226172): myosin light chain 6 [K12751]
* MYL6 (144226173): myosin light chain 6 [K12751]
* MYL9 (144243702): myosin regulatory light chain 9 [K12755]
* CD2AP (144232126): CD2-associated protein [K13738]
* ERC1 (144227544): ELKS/RAB6-interacting/CAST family member 1 [K16072]
* TIGIT (144238106): T-cell immunoreceptor with Ig and ITIM domains [K16350]
* LRRC4B (144217569): netrin-G3 ligand [K16360]
* CRTAM (144230725): cytotoxic and regulatory T-cell molecule [K16361]
* GLDN (144231837): gliomedin [K16364]
* IQGAP1 (144240108): Ras GTPase-activating-like protein IQGAP1 [K16848]
* SLAMF6 (144228280): SLAM family member 6 [K16852]
* ACTR2 (144233466): actin-related protein 2 [K17260]
* PRKCQ (144227010): novel protein kinase C theta type [K18052; EC 2.7.11.13]
* NPHS2 (144230757): podocin [K18268]
* ACTR3B (144229545): actin-related protein 3 [K18584]
* ACTR3 (144244344): actin-related protein 3 [K18584]
* PMP22 (144217279): peripheral myelin protein 22 [K19289]
* PRKCB (144228651): classical protein kinase C beta type [K19662; EC 2.7.11.13]
* PRKCG (144225799): classical protein kinase C gamma type [K19663; EC 2.7.11.13]
* MTSS2 (144225166): metastasis suppressor protein 1 [K20128]
* MTSS1 (144231726): metastasis suppressor protein 1 [K20128]
* DOK2 (144233593): docking protein 2 [K20234]
* 144233595: docking protein 2 [K20234]
* GRIP2 (144231292): glutamate receptor-interacting protein [K20251]
* GRIP1 (144240852): glutamate receptor-interacting protein [K20251]
* CASKIN2 (144223654): CASK-interacting protein [K21952]
* CASKIN1 (144230444): CASK-interacting protein [K21952]
* WASL (144239176): neural Wiskott-Aldrich syndrome protein [K23612]
* SPTBN2 (144237735): spectrin beta, non-erythrocytic 2 [K23932]
* MPP3 (144217955): MAGUK p55 subfamily member 3 [K24049]
* 144240342: myelin P2 protein [K24977]
* SLITRK1 (144234765): SLIT and NTRK-like protein 1 [K25832]
* SLITRK2 (144218024): SLIT and NTRK-like protein 2 [K25833]
* SLITRK3 (144221711): SLIT and NTRK-like protein 3 [K25834]
* SLITRK6 (144234760): SLIT and NTRK-like protein 6 [K25837]
* PPFIA3 (144217486): liprin-alpha [K26226]
* PPFIA1 (144233555): liprin-alpha [K26226]
* PPFIA2 (144236567): liprin-alpha [K26226]
* PPFIA4 (144238214): liprin-alpha [K26226]
* JAML (144242415): junctional adhesion molecule-like [K28137]
* PALS2 (144240922): MAGUK p55 subfamily member 6 [K28619]

This pathway is IgSF CAM signaling - Crocuta crocuta (spotted hyena).
KEGG pathway ccru04517
